One subsystem of Path2Models BMID000000140280, a genome-scale metabolic model of Mycobacterium intracellulare MOTT-64: 30 reactions and 27 genes.
The model assigns no subsystems; reactions are grouped by the KEGG pathway of their KEGG reaction, so a group may be only a fragment of its pathway. Arrows are two-way because the pipeline did not curate directions.

1. 5-phosphoribosylamine:diphosphate phospho-alpha-D-ribosyltransferase (glutamate-amidating), EC 2.4.2.14
   H2O + L-glutamine zwitterion + 5-phosphoribosyl diphosphate <-> diphosphate(3-) + 5-phosphonato-D-ribosylaminium(1-) + L-glutamate  (intracellular)
   Genes: purF

2. hydrogen-carbonate:L-glutamine amido-ligase (ADP-forming, carbamate-phosphorylating), EC 6.3.5.5
   H2O + 2 ATP + L-glutamine zwitterion + bicarbonate <-> 2 H(+) + carbamoyl phosphate(2-) + 2 ADP + L-glutamate + phosphate  (intracellular)
   Genes: carB or carA

3. carbamoyl-phosphate:L-aspartate carbamoyltransferase, EC 2.1.3.2
   H(+) + N-carbamoyl-L-aspartate(2-) + phosphate <-> carbamoyl phosphate(2-) + L-aspartate(1-)  (intracellular)
   Genes: OCQ_RS16290

4. IMP:L-aspartate ligase (GDP-forming), EC 6.3.4.4
   H(+) + IMP(2-) + L-aspartate(1-) + GTP <-> 2 H(+) + GDP(2-) + N(6)-(1,2-dicarboxylatoethyl)-AMP(4-) + phosphate  (intracellular)
   Genes: OCQ_RS23340

5. N6-(1,2-dicarboxyethyl)AMP AMP-lyase (fumarate-forming), EC 4.3.2.2
   AMP + fumarate(2-) <-> N(6)-(1,2-dicarboxylatoethyl)-AMP(4-)  (intracellular)
   Genes: purB

6. L-aspartate:L-glutamine amido-ligase (AMP-forming), EC 6.3.5.4
   H2O + ATP + L-glutamine zwitterion + L-aspartate(1-) <-> H(+) + diphosphate(3-) + AMP + L-asparagine zwitterion + L-glutamate  (intracellular)
   Genes: asnB or OCQ_RS13450 or OCQ_RS15300 or gltB or OCQ_RS00840

7. L-Asparagine amidohydrolase, EC 3.5.1.1, 3.5.1.38, 3.5.5.4
   NH4(+) + L-aspartate(1-) <-> L-asparagine zwitterion + H2O  (intracellular)
   Genes: OCQ_RS15300 or asnB or OCQ_RS13450

8. L-aspartate:ammonia ligase (AMP-forming), EC 6.3.1.1, 6.3.5.4
   H(+) + diphosphate(3-) + AMP + L-asparagine zwitterion <-> NH4(+) + ATP + L-aspartate(1-)  (intracellular)
   Genes: asnB or OCQ_RS13450 or OCQ_RS15300

9. L-Aspartic acid:oxygen oxidoreductase (deaminating), EC 1.4.3.15, 1.4.3.16, 1.4.3.2
   H2O + dioxygen + L-aspartate(1-) <-> NH4(+) + hydrogen peroxide + oxaloacetate  (intracellular)
   Genes: OCQ_RS15085

10. L-Alanine:NAD+ oxidoreductase (deaminating), EC 1.4.1.1
   H2O + L-alanine zwitterion + NAD(+) <-> H(+) + NADH(2-) + NH4(+) + pyruvate  (intracellular)
   Genes: ald or OCQ_RS23510

11. Succinate-semialdehyde:NAD+ oxidoreductase, EC 1.2.1.16, 1.2.1.24
   2 H(+) + NADH(2-) + succinate(2-) <-> 4-oxobutanoate + H2O + NAD(+)  (intracellular)
   Genes: OCQ_RS13490 or OCQ_RS24105

12. L-glutamate:NAD+ oxidoreductase (transaminating), EC 1.4.1.14
   H(+) + NADH(2-) + 2-oxoglutarate + L-glutamine zwitterion <-> NAD(+) + 2 L-glutamate  (intracellular)
   Genes: gltB or OCQ_RS00840 or OCQ_RS07530 or asnB or OCQ_RS13450

13. L-Alanine:2-oxoglutarate aminotransferase, EC 2.6.1.2
   pyruvate + L-glutamate <-> 2-oxoglutarate + L-alanine zwitterion  (intracellular)
   Genes: OCQ_RS23510 or ald

14. L-Glutamate:NADP+ oxidoreductase (transaminating), EC 1.4.1.13
   H(+) + 2-oxoglutarate + L-glutamine zwitterion + NADPH <-> NADP(+) + 2 L-glutamate  (intracellular)
   Genes: gltB or OCQ_RS00840 or OCQ_RS07530 or asnB or OCQ_RS13450

15. L-glutamate:NAD+ oxidoreductase (deaminating), EC 1.4.1.2, 1.4.1.3, 1.4.1.4
   H2O + NAD(+) + L-glutamate <-> H(+) + NADH(2-) + NH4(+) + 2-oxoglutarate  (intracellular)
   Genes: OCQ_RS07530 or gltB or OCQ_RS00840

16. 4-aminobutanoate:2-oxoglutarate aminotransferase, EC 2.6.1.19
   4-oxobutanoate + L-glutamate <-> 4-aminobutanoate + 2-oxoglutarate  (intracellular)
   Genes: gabT

17. L-glutamate 1-carboxy-lyase (4-aminobutanoate-forming), EC 4.1.1.15, 4.1.1.19
   H(+) + L-glutamate <-> CO(2) + 4-aminobutanoate  (intracellular)
   Genes: OCQ_RS21320

18. 4-aminobutyrate transaminase (pyruvate dependent), EC 2.6.1.-, 2.6.1.96
   4-oxobutanoate + L-alanine zwitterion <-> 4-aminobutanoate + pyruvate  (intracellular)
   Genes: gabT

19. L-Alanine:glyoxylate aminotransferase, EC 2.6.1.44
   pyruvate + glycine <-> L-alanine zwitterion + glyoxylate  (intracellular)
   Genes: ald or OCQ_RS23510

20. L-alanine:oxaloacetate aminotransferase, EC 2.6.1.12
   pyruvate + L-aspartate(1-) <-> L-alanine zwitterion + oxaloacetate  (intracellular)
   Genes: ald or OCQ_RS23510

21. L-Aspartate:2-oxoglutarate aminotransferase, EC 2.6.1.1
   oxaloacetate + L-glutamate <-> 2-oxoglutarate + L-aspartate(1-)  (intracellular)
   Genes: OCQ_RS23510

22. L-Glutamate:NADP+ oxidoreductase (deaminating), EC 1.4.1.13, 1.4.1.2, 1.4.1.3, 1.4.1.4
   H2O + NADP(+) + L-glutamate <-> H(+) + NH4(+) + 2-oxoglutarate + NADPH  (intracellular)
   Genes: gltB or OCQ_RS00840 or OCQ_RS07530

23. L-Glutamate:ammonia ligase (ADP-forming), EC 6.3.1.2
   H(+) + L-glutamine zwitterion + ADP + phosphate <-> NH4(+) + ATP + L-glutamate  (intracellular)
   Genes: glnA or glnA or OCQ_RS12335 or OCQ_RS17865

24. (S)-1-pyrroline-5-carboxylate:NAD+ oxidoreductase, EC 1.5.1.-, 1.5.1.12
   2 H2O + (S)-1-pyrroline-5-carboxylate + NAD(+) <-> H(+) + NADH(2-) + L-glutamate  (intracellular)
   Genes: pruA

25. (S)-1-pyrroline-5-carboxylate:NADP+ oxidoreductase, EC 1.5.1.12
   2 H2O + (S)-1-pyrroline-5-carboxylate + NADP(+) <-> H(+) + NADPH + L-glutamate  (intracellular)
   Genes: pruA

26. L-glutamine:D-fructose-6-phosphate isomerase (deaminating), EC 2.6.1.16
   L-glutamine zwitterion + beta-D-fructofuranose 6-phosphate(2-) <-> 2-ammonio-2-deoxy-D-glucopyranose 6-phosphate(1-) + L-glutamate  (intracellular)
   Genes: glmS or OCQ_RS05920

27. L-Glutamine amidohydrolase, EC 1.4.1.13, 1.4.7.1, 3.5.1.2, 3.5.1.38, 4.3.3.6, 6.3.5.4, 6.3.5.5
   H2O + L-glutamine zwitterion <-> NH4(+) + L-glutamate  (intracellular)
   Genes: glnA or glnA or OCQ_RS12335 or OCQ_RS17865

28. L-Citrulline:L-aspartate ligase (AMP-forming), EC 6.3.4.5
   H(+) + diphosphate(3-) + AMP + (N(omega)-L-arginino)succinate(1-) <-> L-citrulline zwitterion + ATP + L-aspartate(1-)  (intracellular)
   Genes: OCQ_RS14685

29. Succinate-semialdehyde:NADP+ oxidoreductase, EC 1.2.1.16, 1.2.1.79
   2 H(+) + succinate(2-) + NADPH <-> 4-oxobutanoate + H2O + NADP(+)  (intracellular)
   Genes: OCQ_RS13490 or OCQ_RS24105

30. 2-(Nomega-L-arginino)succinate arginine-lyase (fumarate-forming), EC 4.3.2.1
   L-argininium(1+) + fumarate(2-) <-> (N(omega)-L-arginino)succinate(1-)  (intracellular)
   Genes: argH

Subsystem: Alanine, aspartate and glutamate metabolism